Pantothenate and CoA biosynthesis in unclassified Oscillospiraceae (metagenomic species pangenome msp_1016)
Subsystem of Gut microbiome atlas model msp_1016, a genome-scale metabolic model of unclassified Oscillospiraceae (metagenomic species pangenome msp_1016). It holds 8 reactions.
The model file names no subsystems; reactions are grouped by the subsystem or pathway that their identifiers have in BiGG, VMH, KEGG or MetaCyc, so a group may be only a fragment of its pathway.

reaction | equation | compartment | EC | gene rule | PMID
2,3-Dihydroxy-3-methylbutanoate hydro-lyase | 2,3-Dihydroxy-isovalerate → H2O + 3-Methyl-2-oxobutanoate | cytosol | 4.2.1.9 | - | -
ATP:pantothenate 4'-phosphotransferase | ATP + Pantetheine → ADP + Phosphopantetheine | cytosol | 2.7.1.33, 2.7.1.34 | - | -
ATP:pantetheine-4'-phosphate adenylyltransferase | ATP + Phosphopantetheine ⇌ PPi + Dephospho-CoA | cytosol | 2.7.7.3 | - | -
ATP:dephospho-CoA 3'-phosphotransferase | ATP + Dephospho-CoA → ADP + CoA | cytosol | 2.7.1.24 | - | -
ATP:pantothenate 4'-phosphotransferase | ATP + N-Pantothenoylcysteine ⇌ ADP + (R)-4'-Phosphopantothenoyl-L-cysteine | cytosol | 2.7.1.33 | - | -
N-[(R)-4'-Phosphopantothenoyl]-L-cysteine carboxy-lyase | H+ + (R)-4'-Phosphopantothenoyl-L-cysteine → CO2 + Phosphopantetheine | cytosol | 4.1.1.36 | - | -
CoA:apo-[acyl-carrier-protein] pantetheinephosphotransferase | CoA + apo-ACP → Adenosine 3-5-bisphosphate + ACP | cytosol | 2.7.8.7 | - | -
ATP:pantothenate 4'-phosphotransferase | ATP + PAN → ADP + 4-phosphopantothenate | cytosol | 2.7.1.33 | - | -